Glycogen biosynthesis in Hansenula anomala

Class: Glycan biosynthesis. Proteins placed by automatic annotation (unreviewed entries).

Member: glycogen(starch) synthase (EC 2.4.1.11). Genes: WICANDRAFT_29895 (A0A1E3P465)
  [(1->4)-alpha-D-glucosyl](n) + UDP-alpha-D-glucose = [(1->4)-alpha-D-glucosyl](n+1) + UDP + H(+) [RHEA:18549]
Other members. Genes: WICANDRAFT_106540 (A0A1E3NYL0)
